Choline degradation in Photobacterium lipolyticum

Class: Amine and polyamine metabolism. Proteins placed by automatic annotation (unreviewed entries).

Member: choline trimethylamine-lyase (EC 4.3.99.4). Genes: cutC (C9I89_18845, A0A2T3MTQ0)
  choline = trimethylamine + acetaldehyde [RHEA:35095]
Member. Genes: cutD (C9I89_18840, A0A2T3MTR4)
  glycyl-[protein] + reduced [flavodoxin] + S-adenosyl-L-methionine = glycin-2-yl radical-[protein] + semiquinone [flavodoxin] + 5'-deoxyadenosine + L-methionine + H(+) [RHEA:61976]
